One subsystem of AGORA2 Nocardioides massiliensis GD13, a genome-scale metabolic model of Nocardioides massiliensis GD13, version 2.01: 4 reactions and 8 genes.
Reactions are grouped by the subsystem they have in other AGORA2 strains.

- 3 Oxidized ferredoxin + 3 H2O + Hydrogen sulfide ⇌ 3 Reduced ferredoxin + 2 H+ + Sulfite in the cytoplasm. Sulfite reductase (ferredoxin) (EC 1.8.7.1), encoded by Nocardioides_massiliensis_GD13.RAST.CDS.4089 or Nocardioides_massiliensis_GD13.RAST.CDS.855.
- ATP + GTP + H2O + sulfate → 5-adenylyl sulfate(2-) + GDP + phosphate + Diphosphate in the cytoplasm. Sulfate adenyltransferase (EC 2.7.7.4), encoded by Nocardioides_massiliensis_GD13.RAST.CDS.1089 and Nocardioides_massiliensis_GD13.RAST.CDS.1088.
- H2O + Phosphoadenosine phosphosulfate + Reduced thioredoxin → AMP + 2 H+ + phosphate + Sulfite + Oxidized thioredoxin in the cytoplasm. AMP,sulfite:thioredoxin-disulfide oxidoreductase(adenosine-5-phosphosulfate-forming) (EC 1.8.4.10), encoded by Nocardioides_massiliensis_GD13.RAST.CDS.853 and Nocardioides_massiliensis_GD13.RAST.CDS.853.
- H+ + NADPH + Oxidized thioredoxin ⇌ NADP+ + Reduced thioredoxin in the cytoplasm. Thioredoxin reductase (EC 1.8.1.9), encoded by Nocardioides_massiliensis_GD13.RAST.CDS.126 or Nocardioides_massiliensis_GD13.RAST.CDS.1745 or Nocardioides_massiliensis_GD13.RAST.CDS.1901.

Subsystem: Sulfur metabolism